A KEGG organism pathway
Organism: Xanthomonas graminis (Prokaryotes > Bacteria > other Gammaproteobacteria > Xanthomonas)
Genes are placed on KEGG's reference pathway by orthology. The organism may not use every step.
Only part of this genome's gene assignments is listed here.

## Genes
- KFS84_10930: undecaprenyl-phosphate glucose phosphotransferase [K13656; EC 2.7.8.31]
- KFS84_10915: glycosyltransferase family 4 protein [K13657; EC 2.4.1.252]

The pathway described above: Exopolysaccharide biosynthesis - Xanthomonas graminis
KEGG pathway xgm00543
Class: Metabolism > Glycan biosynthesis and metabolism
